# Oxidative phosphorylation - Anaeromicropila herbilytica
KEGG pathway ahb00190
Organism: Anaeromicropila herbilytica (Prokaryotes > Bacteria > Clostridia > Anaeromicropila)
Derived from the reference map by orthology, which does not show that the pathway is active here.
Class: Metabolism > Energy metabolism

Reactions
* Ubiquinone + NADH + H+ => Ubiquinol + NAD+. Ubiquinone + NADH + H+ + 4 H+ <=> Ubiquinol + NAD+ + 4 H+ (R11945, EC 7.1.1.2). Catalysed by NADH-quinone oxidoreductase subunit E: bsdtb5_26980; NADH-quinone oxidoreductase subunit G: bsdtb5_32700.

Other genes on the map
* atpA (bsdtb5_43010): V-type ATP synthase alpha chain [K02117; EC 7.1.2.2, 7.2.2.1]
* bsdtb5_43020: V-type ATP synthase subunit B [K02118]
* bsdtb5_42990: V-type ATP synthase subunit F [K02122]
* bsdtb5_00470: manganese-dependent inorganic pyrophosphatase [K15986; EC 3.6.1.1]
* bsdtb5_16510: RNA degradosome polyphosphate kinase [K00937; EC 2.7.4.1]
